L-serine biosynthesis in Candidatus Ruthia magnifica str. Cm (Calyptogena magnifica)

Class: Amino-acid biosynthesis. Proteins placed by automatic annotation (unreviewed entries).

Sub-pathway: L-serine from 3-phospho-D-glycerate
Step 1 of 3: phosphoglycerate dehydrogenase (EC 1.1.1.95); 2-oxoglutarate reductase (EC 1.1.1.399). Genes: Rmag_0627 (A1AWR9)
  (2R)-3-phosphoglycerate + NAD(+) = 3-phosphooxypyruvate + NADH + H(+) [RHEA:12641]
  (R)-2-hydroxyglutarate + NAD(+) = 2-oxoglutarate + NADH + H(+) [RHEA:49612]
Step 3 of 3: phosphoserine phosphatase (EC 3.1.3.3). Genes: Rmag_0271 (A1AVU6)
  O-phospho-D-serine + H2O = D-serine + phosphate [RHEA:24873]
  O-phospho-L-serine + H2O = L-serine + phosphate [RHEA:21208]
